L-arginine biosynthesis I (via L-ornithine)

Organism: Quercus lobata
Source: ValleyoakCyc enzyme list, placed on PMN pathways by enzyme name (computationally predicted pathway/genome database)

Identifier: ARGSYN-PWY
Pathway class: L-arginine Biosynthesis
Sub-pathways: L-ornithine biosynthesis I
Linked pathways: L-glutamate -> L-glutamate Biosynthesis; L-aspartate -> L-aspartate biosynthesis
Evidence in the reference record: computational

Summary (from the reference record of this pathway):
In bacteria, fungi and plants, arginine is synthesized from ornithine. Ornithine can be formed either from the liner pathway (depicted here), or from the cyclic pathway (arginine biosynthesis II (acetyl cycle)). In the linear pathway, acetylornithine deacetylase (NAOD) is required for releasing ornithine from acetylornithine. NAOD activity has not been reported in plants. In the cyclic pathway, acetylornithine:N-acetylglutamate actyltransferase is required for releasing ornithine from acetylornithine. Arabidopsis homologs have been identified for catalyzing each of the steps in arginine biosynthesis. Yet, none has been demonstrated with enzyme activity experimentally.

Reactions in order:
1. 2 ATP + L-glutamine + hydrogen carbonate + H2O => L-glutamate + carbamoyl phosphate + 2 ADP + phosphate + 2 H+ (EC 6.3.5.5; CARBPSYN-RXN)
   enzyme: carbamoyl phosphate synthetase, encoded by QL06P051895, QL01P036935, QL10P011683
[L-ornithine biosynthesis I]
2. acetyl-CoA + L-glutamate => N-acetyl-L-glutamate + coenzyme A + H+ (EC 2.3.1.1; N-ACETYLTRANSFER-RXN)
   enzyme: N-acetylglutamate synthase, encoded by QL05P010548, QL05P036043, QL07P047335, QL09P012946, QL09P013305
3. N-acetyl-L-glutamate + ATP => N-acetylglutamyl-phosphate + ADP (EC 2.7.2.8; ACETYLGLUTKIN-RXN)
   enzyme: acetylglutamate kinase, encoded by QL12P030933
4. H+ + N-acetylglutamyl-phosphate + NADPH => N-acetyl-L-glutamate 5-semialdehyde + NADP+ + phosphate (EC 1.2.1.38; N-ACETYLGLUTPREDUCT-RXN)
   enzyme: N-acetylglutamylphosphate reductase, encoded by QL11P038618
5. L-glutamate + N-acetyl-L-glutamate 5-semialdehyde <=> N-acetyl-L-ornithine + 2-oxoglutarate (EC 2.6.1.11; ACETYLORNTRANSAM-RXN)
   enzyme: N-acetylornithine aminotransferase, encoded by QL04P077165, QL04P077169, QL05P034039
6. N-acetyl-L-ornithine + H2O => L-ornithine + acetate (EC 3.5.1.16; ACETYLORNDEACET-RXN)
   enzyme: acetylornithine deacetylase, encoded by QL12P005631
7. L-ornithine + carbamoyl phosphate <=> H+ + L-citrulline + phosphate (EC 2.1.3.3; ORNCARBAMTRANSFER-RXN)
   enzyme: ornithine carbamoyltransferase, encoded by QL02P009188
   follows step 1
8. L-aspartate + L-citrulline + ATP => H+ + L-arginino-succinate + diphosphate + AMP (EC 6.3.4.5; ARGSUCCINSYN-RXN)
   enzyme: argininosuccinate synthase, encoded by QL10P004159, QL10P004209
9. L-arginino-succinate => L-arginine + fumarate (EC 4.3.2.1; ARGSUCCINLYA-RXN)
   enzyme: argininosuccinate lyase, encoded by QL09P017817

Genes (18): CARA, CARB, QL10P011683, QL05P010548, QL05P036043, QL07P047335, QL09P012946, QL09P013305, QL12P030933, QL11P038618, QL04P077165, QL04P077169, WIN1, QL12P005631, OTC, QL10P004159, QL10P004209, QL09P017817
